Sphingolipid metabolism in Acaromyces ingoldii

Class: Lipid metabolism. Proteins placed by automatic annotation (unreviewed entries).

Other members. Genes: FA10DRAFT_275619 (A0A316YKD9), FA10DRAFT_264675 (A0A316Z1M0)
